Dimethylallyl diphosphate biosynthesis in Stenotrophomonas daejeonensis

Class: Isoprenoid biosynthesis. Proteins placed by automatic annotation (unreviewed entries).

Sub-pathway: dimethylallyl diphosphate from (2E)-4-hydroxy-3-methylbutenyl diphosphate
Step 1 of 1: 4-hydroxy-3-methylbut-2-enyl diphosphate reductase (EC 1.17.7.4). Genes: ispH (ABB34_13985, A0A0R0DWA8)
  isopentenyl diphosphate + 2 oxidized [2Fe-2S]-[ferredoxin] + H2O = (2E)-4-hydroxy-3-methylbut-2-enyl diphosphate + 2 reduced [2Fe-2S]-[ferredoxin] + 2 H(+) [RHEA:24488]
  dimethylallyl diphosphate + 2 oxidized [2Fe-2S]-[ferredoxin] + H2O = (2E)-4-hydroxy-3-methylbut-2-enyl diphosphate + 2 reduced [2Fe-2S]-[ferredoxin] + 2 H(+) [RHEA:24825]
